Solute transport > carrier-mediated transport > IT superfamily > DASS family > dicarboxylate:malate antiporter (DIT)
Glycine max, MapMan bin assignment (MapMan store resource 533)

Identifier: 24.2.7.1.2
Parent bin: Solute transport > carrier-mediated transport > IT superfamily > DASS family

Genes assigned to this bin (5):
glyma.13g086700 LOC100776794 LOC100782873 LOC100793559 LOC100796365
